Glycine cleavage in Pluralibacter gergoviae FB2

Genome GCF_000757785.1 (Gammaproteobacteria); 5 of 5 orthologous groups present.

- GcvP1, Glycine cleavage system protein P (pyridoxal-binding), N-terminal domain (COG0403; EC 1.4.4.2): LG71_RS08615 (WP_043082114.1, 957 aa)
- GcvP2, Glycine cleavage system protein P (pyridoxal-binding), C-terminal domain (COG1003; EC 1.4.4.2): LG71_RS08615 (WP_043082114.1, 957 aa)
- GcvT, Glycine cleavage system protein T (aminomethyltransferase) (COG0404; EC 2.1.2.10): LG71_RS08605 (WP_043082112.1, 364 aa), LG71_RS21990 (WP_043085466.1, 1006 aa)
- GcvH, Glycine cleavage system protein H (lipoate-binding) (COG0509): LG71_RS08610 (WP_043082113.1, 129 aa)
- Lpd, Dihydrolipoyl dehydrogenase (COG1249; EC 1.8.1.4): LG71_RS03235 (WP_043081253.1, 451 aa), LG71_RS04685 (WP_043081537.1, 466 aa), LG71_RS23955 (WP_043086785.1, 474 aa)
